Cell cycle organisation > mitosis and meiosis > meiotic recombination > meiotic crossover > class II interference-insensitive crossover pathway > Holliday junction resolvase (SEND1)
Beta vulgaris, MapMan bin assignment (PLAZA 5.0)

Identifier: 13.3.5.5.2.4
Parent bin: Cell cycle organisation > mitosis and meiosis > meiotic recombination > meiotic crossover > class II interference-insensitive crossover pathway

Genes assigned to this bin (1):
- EL10Ac3g05665
